CDP-diacylglycerol biosynthesis in Magnetospirillum aberrantis SpK

Class: Phospholipid metabolism. Proteins placed by automatic annotation (unreviewed entries).

Sub-pathway: CDP-diacylglycerol from sn-glycerol 3-phosphate
Step 3 of 3: phosphatidate cytidylyltransferase (EC 2.7.7.41). Genes: G4223_06705 (A0A7C9QSS4)
  a 1,2-diacyl-sn-glycero-3-phosphate + CTP + H(+) = a CDP-1,2-diacyl-sn-glycerol + diphosphate [RHEA:16229]
